Path2Models BMID000000141088: Caprolactam degradation
Organism: Caenorhabditis briggsae
2 reactions and 6 genes.
The model assigns no subsystems; reactions are grouped by the KEGG pathway of their KEGG reaction, so a group may be only a fragment of its pathway. Arrows are two-way because the pipeline did not curate directions.

reaction | equation | compartment | EC | gene rule | PMID
MNXR60329_i: (3S)-3-hydroxyacyl-CoA hydro-lyase | H2O + 2,3-didehydroadipoyl-CoA <=> 3-hydroxyadipyl-CoA | intracellular | 4.2.1.17 | CBG10003 or CBG12562 | -
MNXR60328_i: (S)-3-hydroxyacyl-CoA:NAD+ oxidoreductase | H(+) + NADH(2-) + 3-oxoadipyl-CoA(5-) <=> 3-hydroxyadipyl-CoA + NAD(+) | intracellular | 1.1.1.157, 1.1.1.35 | CBG03387 or CBG03388 or CBG10094 or CBG16139 | -

Genes: CBG10003, CBG12562, CBG03387, CBG03388, CBG10094, CBG16139